Inositol phosphate metabolism - Pseudomonas mandelii
KEGG pathway pman00562
Organism: Pseudomonas mandelii (Prokaryotes > Bacteria > other Gammaproteobacteria > Pseudomonas)
The steps and any description are KEGG's general ones. This genome's genes are matched to them by orthology.
Class: Metabolism > Carbohydrate metabolism

Reactions
  1D-myo-Inositol 3-phosphate => myo-Inositol. 1D-myo-Inositol 3-phosphate + H2O <=> myo-Inositol + Orthophosphate (R01187, EC 3.1.3.25). Catalysed by myo-inositol-1(or 4)-monophosphatase: OU5_4641.
  1-Phosphatidyl-D-myo-inositol => Inositol 1-phosphate. 1-Phosphatidyl-D-myo-inositol + H2O <=> Inositol 1-phosphate + 1,2-Diacyl-sn-glycerol (R03332, EC 4.6.1.13). Catalysed by 1-phosphatidylinositol phosphodiesterase: OU5_0316.
  Inositol 1-phosphate => myo-Inositol. Inositol 1-phosphate + H2O <=> myo-Inositol + Orthophosphate (R01185, EC 3.1.3.25). Catalysed by myo-inositol-1(or 4)-monophosphatase: OU5_4641.
  myo-Inositol <=> 2,4,6/3,5-Pentahydroxycyclohexanone. myo-Inositol + NAD+ <=> 2,4,6/3,5-Pentahydroxycyclohexanone + NADH + H+ (R01183, EC 1.1.1.18). Catalysed by myo-inositol 2-dehydrogenase / D-chiro-inositol 1-dehydrogenase: OU5_0762.
  2,4,6/3,5-Pentahydroxycyclohexanone <=> 3D-3,5/4-Trihydroxycyclohexane-1,2-dione. 2,4,6/3,5-Pentahydroxycyclohexanone <=> 3D-3,5/4-Trihydroxycyclohexane-1,2-dione + H2O (R02782, EC 4.2.1.44). Catalysed by inosose dehydratase: OU5_0767.
  3D-3,5/4-Trihydroxycyclohexane-1,2-dione => 5-Deoxy-D-glucuronate. 3D-3,5/4-Trihydroxycyclohexane-1,2-dione + H2O <=> 5-Deoxy-D-glucuronate (R08603, EC 3.7.1.22). Catalysed by 3D-(3,5/4)-trihydroxycyclohexane-1,2-dione acylhydrolase (decyclizing): OU5_0763.
  5-Deoxy-D-glucuronate <=> 2-Deoxy-5-keto-D-gluconic acid (R08503, EC 5.3.1.30). Catalysed by 5-deoxy-glucuronate isomerase: OU5_0766.
  2-Deoxy-5-keto-D-gluconic acid => 2-Deoxy-5-keto-D-gluconic acid 6-phosphate. 2-Deoxy-5-keto-D-gluconic acid + ATP <=> 2-Deoxy-5-keto-D-gluconic acid 6-phosphate + ADP (R05661, EC 2.7.1.92). Catalysed by 5-dehydro-2-deoxygluconokinase: OU5_0768.
  3-Oxopropanoate => Acetyl-CoA. 3-Oxopropanoate + CoA + NAD+ <=> Acetyl-CoA + CO2 + NADH + H+ (R00705, EC 1.2.1.18, 1.2.1.27). Catalysed by malonate-semialdehyde dehydrogenase (acetylating) / methylmalonate-semialdehyde dehydrogenase: mmsA1 (OU5_0765), OU5_2757, OU5_2765.
  3-Oxopropanoate => Acetyl-CoA. 3-Oxopropanoate + CoA + NADP+ <=> Acetyl-CoA + CO2 + NADPH + H+ (R00706, EC 1.2.1.18). Catalysed by malonate-semialdehyde dehydrogenase (acetylating) / methylmalonate-semialdehyde dehydrogenase: mmsA1, OU5_2757, OU5_2765.
  Glycerone phosphate => D-Glyceraldehyde 3-phosphate. D-Glyceraldehyde 3-phosphate <=> Glycerone phosphate (R01015, EC 5.3.1.1). Catalysed by triosephosphate isomerase (TIM): tpiA (OU5_2635).
  myo-Inositol 4-phosphate => myo-Inositol. myo-Inositol 4-phosphate + H2O <=> myo-Inositol + Orthophosphate (R01186, EC 3.1.3.25). Catalysed by myo-inositol-1(or 4)-monophosphatase: OU5_4641.
  1D-chiro-Inositol <=> 1-Keto-D-chiro-inositol. 1D-chiro-Inositol + NAD+ <=> 1-Keto-D-chiro-inositol + NADH + H+ (R09951, EC 1.1.1.369). Catalysed by myo-inositol 2-dehydrogenase / D-chiro-inositol 1-dehydrogenase: OU5_0762.
  1-Keto-D-chiro-inositol <=> 2,4,6/3,5-Pentahydroxycyclohexanone (R09952, EC 5.3.99.11). Catalysed by 2-keto-myo-inositol isomerase: OU5_0764.
